Phosphatidylethanolamine biosynthesis in Talaromyces rugulosus

Class: Phospholipid metabolism. Proteins placed by automatic annotation (unreviewed entries).

Sub-pathway: phosphatidylethanolamine from CDP-diacylglycerol
Step 1 of 2: CDP-diacylglycerol--serine O-phosphatidyltransferase (EC 2.7.8.8). Genes: TRUGW13939_10758 (A0A7H8RBZ9)
  a CDP-1,2-diacyl-sn-glycerol + L-serine = a 1,2-diacyl-sn-glycero-3-phospho-L-serine + CMP + H(+) [RHEA:16913]
Step 2 of 2: phosphatidylserine decarboxylase (EC 4.1.1.65). Genes: PSD2 (TRUGW13939_04109, A0A7H8QU05)
  a 1,2-diacyl-sn-glycero-3-phospho-L-serine + H(+) = a 1,2-diacyl-sn-glycero-3-phosphoethanolamine + CO2 [RHEA:20828]

Not placed at a step:
Other members. Genes: TRUGW13939_03519 (A0A7H8QR10), TRUGW13939_09219 (A0A7H8RC23)
